Organism: Solanum tuberosum
Source: MapMan bin assignment (PLAZA 5.0)

Receptor protein (2):
LOC102601928 LOC102590218

MapMan bin: Phytohormone action > salicylic acid > perception and signal transduction
Identifier: 11.8.2
Parent bin: Phytohormone action > salicylic acid
Child terms with annotated genes: Phytohormone action > salicylic acid > perception and signal transduction > receptor protein (NPR3/4) (2)
